Stk38
Organism: Rattus norvegicus (translated from human by orthology)
Identifier: G3V9Q4

Regulation collected from pathway and interaction resources:
1. Stk38 activates Stk38 [HINT, HPRD, HPRD-phos, Kinexus, PhosphoSite, SIGNOR, dbPTM, iPTMnet, phosphoELM; PMID 12493777, 29983373, 9774336, 12840024, 16135814, 19836237, 23897809, 26057687, 31690749, 16314523]
2. Plk1 inhibits Stk38 [PhosphoSite, REACH, SIGNOR, Sparser; PMID 26057687, 31185650]
3. Stk24 (Serine/threonine-protein kinase 24) activates Stk38 [RLIMS-P, SIGNOR, dbPTM, iPTMnet; PMID 16314523, 12493777]
4. Stk4 activates Stk38 [HPRD, PhosphoSite, REACH, SIGNOR, Sparser, Wang, iPTMnet, phosphoELM; PMID 19062280, 24747552]
5. A6J2Q3 activates Stk38 [PhosphoSite, SIGNOR, Sparser; PMID 31690749]
6. Gsk3b inhibits Stk38 [PhosphoSite, REACH, RLIMS-P, SIGNOR, iPTMnet; PMID 22142472]
7. Prkaca inhibits Stk38 [PhosphoSite, SIGNOR, iPTMnet; PMID 22142472]
8. Signalling regulators without a cited paper, each activates Stk38: Mob4, Rassf1 [Wang]
9. A0A0G2JSI8 regulates transcription of Stk38 [HTRIdb; PMID 20610535]
10. Foxp3 regulates transcription of Stk38 [HTRIdb; PMID 20554955]
11. Binding partners, no direction known: Mob1a [HINT, SPIKE; PMID 15197186, 25852190, 17145710]; Mob1al1 [HINT, SPIKE; PMID 15197186, 25852190, 17145710]